Folate metabolism in Granulicatella adiacens ATCC 49175
Subsystem of AGORA2 Granulicatella adiacens ATCC 49175, a genome-scale metabolic model of Granulicatella adiacens ATCC 49175, version 2.01. It holds 11 reactions and 8 genes.
Reactions are grouped by the subsystem they have in other AGORA2 strains.

1. dihydrofolate synthase (DHFS), EC 6.3.2.12
   ATP + Dihydropteroate + L-glutamate → ADP + 7,8-Dihydrofolate + H+ + phosphate  (cytoplasm)
   Genes: 638301.3.1229_11_19.peg

2. dihydrofolate reductase (DHFOR2), EC 1.5.1.3
   7,8-Dihydrofolate + NADP+ ⇌ Folate + NADPH  (cytoplasm)
   Genes: g.2710.peg.1650

3. Dihydrofolate Reductase (DHFR), EC 1.5.1.3
   7,8-Dihydrofolate + H+ + NADPH ⇌ NADP+ + 5,6,7,8-Tetrahydrofolate  (cytoplasm)
   Genes: 638301.3.440_12.peg

4. Folylpolyglutamate Synthetase (FPGS), EC 6.3.2.17
   ATP + 4 L-glutamate + 5,6,7,8-Tetrahydrofolate → pentaglutamyl folate (THF) + ADP + 3 H2O + H+ + phosphate  (cytoplasm)
   Genes: 638301.3.peg.1229

5. TetrahydrofolateL-glutamate gamma-ligase (ADP-forming) (FPGS_tm), EC 6.3.2.17
   ATP + L-glutamate + 5,6,7,8-Tetrahydrofolate → ADP + H+ + phosphate + Tetrahydrofolyl-[Glu](2)  (cytoplasm)
   Genes: 638301.3.1229_11_19.peg

6. Formate-Tetrahydrofolate Ligase (FTHFL), EC 6.3.2.17
   ATP + Formate + 5,6,7,8-Tetrahydrofolate → 10-Formyltetrahydrofolate + ADP + phosphate  (cytoplasm)
   Genes: g.2710.peg.1188

7. Folylpolyglutamate Synthetase (10Fthf) (FPGS7), EC 6.3.2.17
   10-Formyltetrahydrofolate + ATP + 4 L-glutamate → 10-formyltetrahydrofolate-[Glu](5) + ADP + 3 H2O + H+ + phosphate  (cytoplasm)
   Genes: g.2710.peg.910 and g.2710.peg.910

8. Methenyltetrahydrofolate Cyclohydrolase (MTHFC), EC 3.5.4.9
   H2O + 5,10-Methenyltetrahydrofolate ⇌ 10-Formyltetrahydrofolate + H+  (cytoplasm)
   Genes: g.2710.peg.1188 or (g.2710.peg.1706 and g.2710.peg.1706)

9. Glutamate formiminotransferase (EC 2.1.2.5) @ Glutamate formyltransferase (GLUFORT)
   5-Formiminotetrahydrofolate + L-glutamate ⇌ N-Formimidoyl-L-glutamate + H+ + 5,6,7,8-Tetrahydrofolate  (cytoplasm)
   Genes: g.2710.peg.1018

10. methylenetetrahydrofolate reductase NADPH2 (METFR), EC 1.5.1.20
   5-Methyltetrahydrofolate + NADP+ ⇌ 2 H+ + 5,10-Methylenetetrahydrofolate + NADPH  (cytoplasm)

11. Methylenetetrahydrofolate Dehydrogenase (NADP) (MTHFD), EC 1.5.1.5
   5,10-Methylenetetrahydrofolate + NADP+ ⇌ 5,10-Methenyltetrahydrofolate + NADPH  (cytoplasm)
   Genes: g.2710.peg.1706 and g.2710.peg.1706

Genes: g.2710.peg.1650, 638301.3.440_12.peg, 638301.3.1229_11_19.peg, 638301.3.peg.1229, g.2710.peg.910, g.2710.peg.1188, g.2710.peg.1018, g.2710.peg.1706